Pyridoxine 5'-phosphate biosynthesis in Chloracidobacterium thermophilum B

Class: Cofactor biosynthesis. Proteins placed by automatic annotation (unreviewed entries).

Sub-pathway: pyridoxine 5'-phosphate from D-erythrose 4-phosphate
Step 3 of 5: phosphoserine transaminase (EC 2.6.1.52). Genes: serC (Cabther_A0876, G2LEH0)
  4-(phosphooxy)-L-threonine + 2-oxoglutarate = (R)-3-hydroxy-2-oxo-4-phosphooxybutanoate + L-glutamate [RHEA:16573]
  O-phospho-L-serine + 2-oxoglutarate = 3-phosphooxypyruvate + L-glutamate [RHEA:14329]
